Organism: Petunia inflata
Source: PlantRegMap
Method: promoter scan with the factor's binding motif, no further support

Genes with the motif in their promoter (361):
Peinf101Scf03058g00017, Peinf101Scf00487g06012, Peinf101Scf01110t02002, Peinf101Scf01186t00001, Peinf101Scf01593g04024, Peinf101Scf00531g01007, Peinf101Scf00435g06006, Peinf101Scf00889g14041, Peinf101Scf00118g09019, Peinf101Scf08652g00011, Peinf101Scf01794g10008, Peinf101Scf04944g00017, Peinf101Scf00879g08001, Peinf101Scf02764g00025, Peinf101Scf00557g00013, Peinf101Scf00070g05005, Peinf101Scf01572g00007, Peinf101Scf02318g07037, Peinf101Scf00472g01009, Peinf101Scf00590g20034, Peinf101Scf00879g10016, Peinf101Scf00411g00042, Peinf101Scf00536g18016, Peinf101Scf02469g00030, Peinf101Scf00782g02032,
Peinf101Scf00357g05016, Peinf101Scf02706g02004, Peinf101Scf00168g02010, Peinf101Scf00545g08008, Peinf101Scf01255g02001, Peinf101Scf00175g16021, Peinf101Scf01611g03001, Peinf101Scf00543g06008, Peinf101Scf00665g15023, Peinf101Scf00734g05021, Peinf101Scf01892g00007, Peinf101Scf01940g00014, Peinf101Scf00269g04015, Peinf101Scf00655g01003, Peinf101Scf00504g13011, Peinf101Scf01734g03043, Peinf101Scf00046g07002, Peinf101Scf00947g02007, Peinf101Scf01234g05029, Peinf101Scf00699g01018, Peinf101Scf00219g02010, Peinf101Scf00359g08036, Peinf101Scf01969t05001, Peinf101Scf02200g00015, Peinf101Scf00146g06037,
Peinf101Scf00145g17002, Peinf101Scf00151g15028, Peinf101Scf00197t02001, Peinf101Scf04890g00020, Peinf101Scf02242g00027, Peinf101Scf01556g09036, Peinf101Scf00102g14003, Peinf101Scf01449g00007, Peinf101Scf01136g08018, Peinf101Scf03634g00007, Peinf101Scf01226g00008, Peinf101Scf00756g05053, Peinf101Scf01427g02033, Peinf101Scf00457g13004, Peinf101Scf02578g01016, Peinf101Scf01271g09031, Peinf101Scf01556g08043, Peinf101Scf00634g02006, Peinf101Scf00267g11002, Peinf101Scf01267g05010, Peinf101Scf00146g07030, Peinf101Scf00131g01012, Peinf101Scf00056g04008, Peinf101Scf00229g04017, Peinf101Scf00670g09024,
Peinf101Scf00244g02026, Peinf101Scf02190g00003, Peinf101Scf00179g02012, Peinf101Scf00650g19032, Peinf101Scf00559g04019, Peinf101Scf00146g12030, Peinf101Scf01072g00015, Peinf101Scf01035g06062, Peinf101Scf00156g14015, Peinf101Scf00107t05001, Peinf101Scf00962g11026, Peinf101Scf00330g07017, Peinf101Scf01317g04065, Peinf101Scf01794g10009, Peinf101Scf00962g12004, Peinf101Scf00416g03023, Peinf101Scf00921g03005, Peinf101Scf02008g05050, Peinf101Ctg13684145g00003, Peinf101Scf06521g00009, Peinf101Scf00077g04009, Peinf101Scf03311g00024, Peinf101Scf00559g22029, Peinf101Scf01996g01037, Peinf101Scf01813g00010,
Peinf101Scf00559g14003, Peinf101Scf00197g28023, Peinf101Scf00782g04014, Peinf101Scf00528g01013, Peinf101Scf00073g09020, Peinf101Scf00740g11016, Peinf101Scf00095g09002, Peinf101Scf00384g07035, Peinf101Ctg13350408g00001, Peinf101Scf00665g07009, Peinf101Scf01093g03003, Peinf101Scf00457g14001, Peinf101Scf00610g12009, Peinf101Scf01452g13001, Peinf101Scf00604g00010, Peinf101Scf00416g00014, Peinf101Scf02713g00037, Peinf101Scf00192g03006, Peinf101Scf03526t03001, Peinf101Scf00107g02027, Peinf101Scf01849g01002, Peinf101Scf00763g01022, Peinf101Scf00482g01022, Peinf101Scf00736g30005, Peinf101Scf01224g00024,
Peinf101Scf00211g04004, Peinf101Scf00056g04004, Peinf101Scf03744g00005, Peinf101Scf00762g01006, Peinf101Scf05410g01036, Peinf101Scf16758g00001, Peinf101Scf04383g00007, Peinf101Scf01759g00004, Peinf101Scf06817g00007, Peinf101Scf00339g03025, Peinf101Scf00236g09003, Peinf101Scf00532g05011, Peinf101Scf00610g08014, Peinf101Scf04403g01005, Peinf101Scf01329g04013, Peinf101Scf02008g04024, Peinf101Scf05741g00003, Peinf101Scf00567g05019, Peinf101Scf01703g01018, Peinf101Scf00500g06045, Peinf101Scf01016g03001, Peinf101Scf00077g01007, Peinf101Scf01491g04014, Peinf101Scf00049g09005, Peinf101Scf05095g00025,
Peinf101Scf02502g04057, Peinf101Scf00615g00011, Peinf101Scf00461g05021, Peinf101Scf02382g06036, Peinf101Scf01046t04001, Peinf101Scf02160g05008, Peinf101Scf04399g01013, Peinf101Scf00197g03012, Peinf101Scf00962g01036, Peinf101Scf00620g06004, Peinf101Scf00338g12006, Peinf101Scf01701g03022, Peinf101Scf09010g00014, Peinf101Scf00123g13008, Peinf101Scf00277g09006, Peinf101Scf00413g09021, Peinf101Scf05577g00004, Peinf101Scf00823t08001, Peinf101Scf00236g10001, Peinf101Scf00714g07010, Peinf101Scf00753g07019, Peinf101Scf18903g00001, Peinf101Scf00468g05022, Peinf101Scf00928g04024, Peinf101Scf03927g00004,
Peinf101Scf00150g04013, Peinf101Scf00665g02026, Peinf101Scf03747t00001, Peinf101Scf01278g08011, Peinf101Scf02272g00033, Peinf101Scf00167g07011, Peinf101Scf01164g02015, Peinf101Scf01272g05027, Peinf101Scf00586g05025, Peinf101Scf00019g10004, Peinf101Scf01732g06023, Peinf101Scf01142g06027, Peinf101Scf00177g03017, Peinf101Scf00889g13025, Peinf101Scf01402g04017, Peinf101Scf02361t00001, Peinf101Scf00923t06001, Peinf101Scf00079g00020, Peinf101Scf00019g09003, Peinf101Scf02712g02026, Peinf101Scf00255t05002, Peinf101Scf00657g03024, Peinf101Scf00131g08008, Peinf101Scf00889g05005, Peinf101Scf00671g01005,
Peinf101Scf00482g03025, Peinf101Scf02104g00006, Peinf101Scf03674g00010, Peinf101Scf00633g07022, Peinf101Scf00338g13008, Peinf101Scf01318g08004, Peinf101Scf00425g00004, Peinf101Scf01659g00016, Peinf101Scf01093g00014, Peinf101Scf01063g14034, Peinf101Scf03701g00023, Peinf101Scf00726g00009, Peinf101Scf00331g05013, Peinf101Scf00111g00021, Peinf101Scf01044g02029, Peinf101Scf01203g05015, Peinf101Scf00723g01013, Peinf101Scf01191g01020, Peinf101Scf00255g10028, Peinf101Scf01734g04029, Peinf101Scf00396g00032, Peinf101Scf01452g02023, Peinf101Scf00889g02030, Peinf101Scf00337g02003, Peinf101Scf01118g07007,
Peinf101Scf00371g04028, Peinf101Scf01482g12029, Peinf101Scf04330t00001, Peinf101Scf00650g13042, Peinf101Scf00289g11005, Peinf101Scf00879g08023, Peinf101Scf01617g01012, Peinf101Scf02467g00005, Peinf101Scf02361g00021, Peinf101Scf00657g03027, Peinf101Scf00545g03028, Peinf101Scf02941g00011, Peinf101Scf01166g03003, Peinf101Scf00360g02033, Peinf101Scf00055g19002, Peinf101Scf00056g18025, Peinf101Scf00415g08020, Peinf101Scf00735g00009, Peinf101Scf04403g03060, Peinf101Scf00650g10009, Peinf101Scf00811g00053, Peinf101Scf00167g04015, Peinf101Scf00424g01011, Peinf101Scf01097g07008, Peinf101Scf00962g09020,
Peinf101Scf01011g00006, Peinf101Scf03510g01020, Peinf101Scf00170g01010, Peinf101Scf02446g02025, Peinf101Scf01294g02003, Peinf101Scf01294g03031, Peinf101Scf00864g03002, Peinf101Scf01943g00002, Peinf101Scf01495g00025, Peinf101Scf00259g03007, Peinf101Scf06079g00017, Peinf101Scf03177g00022, Peinf101Scf01468g01018, Peinf101Scf00167g04010, Peinf101Scf02428g00017, Peinf101Scf00835g06020, Peinf101Scf00614g05003, Peinf101Scf00665g02030, Peinf101Scf00540g08055, Peinf101Scf00123g02009, Peinf101Scf00382g08010, Peinf101Scf04269g00035, Peinf101Scf00974g01025, Peinf101Scf02353g00018, Peinf101Scf00614g05013,
Peinf101Scf00039g26017, Peinf101Scf05264t00002, Peinf101Scf01732g06025, Peinf101Scf00276g07003, Peinf101Scf01063g11026, Peinf101Scf01047g04011, Peinf101Scf08980g00005, Peinf101Scf00062g02011, Peinf101Scf00650g21046, Peinf101Scf02621g00013, Peinf101Scf00797g12014, Peinf101Scf00821g02022, Peinf101Scf03230g00020, Peinf101Scf00371g01021, Peinf101Scf02502g04006, Peinf101Scf01671g03030, Peinf101Scf00151g00004, Peinf101Scf01862g04051, Peinf101Scf00102g11006, Peinf101Scf00359g01004, Peinf101Scf01556g00024, Peinf101Scf01775g02037, Peinf101Scf01063g11004, Peinf101Scf00545g00028, Peinf101Scf04519g02015,
Peinf101Scf00530t00001, Peinf101Scf00674g06006, Peinf101Scf01844g06005, Peinf101Scf00013g07010, Peinf101Scf00832g00020, Peinf101Scf01850g03023, Peinf101Scf00364g01020, Peinf101Scf00445g01024, Peinf101Scf01520g01012, Peinf101Scf00837g06001, Peinf101Scf00926g08025, Peinf101Scf00088t06001, Peinf101Scf00146g01049, Peinf101Scf02360g00012, Peinf101Scf00564g13003, Peinf101Scf00197g02009, Peinf101Scf00049g09002, Peinf101Scf00556g00005, Peinf101Scf00267g07032, Peinf101Scf03855g00033, Peinf101Scf00540g08006, Peinf101Scf00066g02056, Peinf101Scf00318g10010, Peinf101Scf05608t00001, Peinf101Scf00007g09003,
Peinf101Scf00125g09013, Peinf101Scf03123g00011, Peinf101Scf02089g01019, Peinf101Scf00229g09006, Peinf101Scf03039g03012, Peinf101Scf01033g00009, Peinf101Scf02502g03028, Peinf101Scf00639g06008, Peinf101Scf01482g05036, Peinf101Scf00146g12034, Peinf101Scf01365g02024, Peinf101Scf00148g02015, Peinf101Scf01820g00006, Peinf101Scf00531g01015, Peinf101Scf00734g01017, Peinf101Scf01180g06010, Peinf101Scf00445g00014, Peinf101Scf01945g09017, Peinf101Scf00019g10003, Peinf101Scf02756g00031, Peinf101Scf01120g03015, Peinf101Scf00127g02007, Peinf101Scf00216g04008, Peinf101Scf00113g10008, Peinf101Scf00148g05017,
Peinf101Scf00232g09023, Peinf101Scf01208g04001, Peinf101Scf01734g02029, Peinf101Scf01115g01029, Peinf101Scf00035g08004, Peinf101Ctg13460416g00004, Peinf101Scf01469g02026, Peinf101Scf00142t16001, Peinf101Scf01853g03033, Peinf101Scf00041g14007, Peinf101Scf03147g00016

Regulon: Peinf101Scf00540g08006 targets
